Folate Metabolism in Salegentibacter salegens ACAM 48
Subsystem of EMBL GEMs Salegentibacter salegens ACAM 48, a genome-scale metabolic model of Salegentibacter salegens ACAM 48. It holds 11 reactions and 7 genes.
The model file names no subsystems; reactions are grouped by the subsystem or pathway that their identifiers have in BiGG, VMH, KEGG or MetaCyc, so a group may be only a fragment of its pathway.

reaction | equation | compartment | EC | gene rule | PMID
Glycolaldehyde dehydrogenase | Glycolaldehyde + H2O + NAD+ → Glycolate + 2 H+ + NADH | cytosol | 1.2.1.21 | - | -
2-amino-4-hydroxy-6-hydroxymethyldihydropteridine diphosphokinase | ATP + 2 Amino 4 hydroxy 6 hydroxymethyl 7 8 dihydropteridine → AMP + H+ + 2 Amino 4 hydroxy 6 hydroxymethyl 7 8 dihydropteridine diphosphate | cytosol | - | - | -
Dihydropteroate synthase | 4-Aminobenzoate + 2 Amino 4 hydroxy 6 hydroxymethyl 7 8 dihydropteridine diphosphate → Dihydropteroate + Diphosphate | cytosol | 2.5.1.15 | WP_079734806.1 | -
Methylenetetrahydrofolate dehydrogenase (NADP) | 5,10-Methylenetetrahydrofolate + NADP+ ⇌ 5,10-Methenyltetrahydrofolate + NADPH | cytosol | 1.5.1.5 | WP_079733698.1 | -
Methenyltetrahydrofolate cyclohydrolase | H2O + 5,10-Methenyltetrahydrofolate ⇌ 10-Formyltetrahydrofolate + H+ | cytosol | 3.5.4.9 | WP_079733698.1 or WP_079734418.1 | -
Formyltetrahydrofolate deformylase | 10-Formyltetrahydrofolate + H2O → Formate + H+ + 5,6,7,8-Tetrahydrofolate | cytosol | 3.5.1.10 | WP_079736255.1 | -
Formate-tetrahydrofolate ligase | ATP + Formate + 5,6,7,8-Tetrahydrofolate → 10-Formyltetrahydrofolate + ADP + Phosphate | cytosol | 6.3.4.3 | WP_079733698.1 or WP_079734418.1 | -
Tetrahydrofolate aminomethyltransferase | H2O + 5,10-Methenyltetrahydrofolate → 5-Formyltetrahydrofolate + H+ | cytosol | 2.1.2.10 | WP_079734482.1 | -
Aminomethyltransferase | 5-Formyltetrahydrofolate + H+ → H2O + 5,10-Methenyltetrahydrofolate | cytosol | 2.1.2.10 | WP_079735269.1 | -
5,10-methylenetetrahydrofolate reductase (NADH) | 2 H+ + 5,10-Methylenetetrahydrofolate + NADH → 5-Methyltetrahydrofolate + NAD+ | cytosol | 1.5.1.20 | WP_079733846.1 | -
5,10-methylenetetrahydrofolate reductase (NADH) | H+ + 5,10-Methylenetetrahydrofolate + NADH → 5-Methyltetrahydrofolate + NAD+ | cytosol | 1.5.1.20 | WP_079733846.1 | -